biotin biosynthesis from 7-keto-8-aminopelargonate

Organism: Streptococcus pneumoniae Taiwan19F-14
Source: SPNE487213Cyc 17.0 (computationally predicted pathway/genome database)

Identifier: PWY0-1507
Pathway class: Biotin Biosynthesis
Evidence: computational

Steps:
1. S-adenosyl-L-methionine + 7-keto-8-aminopelargonate => S-adenosyl-4-methylthio-2-oxobutanoate + 7,8-diaminopelargonate (EC 2.6.1.62; DAPASYN-RXN)
   no enzyme is linked to this step in the database
2. CO2 + 7,8-diaminopelargonate + ATP => 3 H+ + dethiobiotin + phosphate + ADP (EC 6.3.3.3; DETHIOBIOTIN-SYN-RXN)
   no enzyme is linked to this step in the database
3. a sulfurated [sulfur carrier] + dethiobiotin + 2 S-adenosyl-L-methionine => an unsulfurated [sulfur carrier] + biotin + 2 5'-deoxyadenosine + 2 L-methionine + H+ (EC 2.8.1.6; 2.8.1.6-RXN)
   enzyme: biotin synthase, encoded by SPT_1417; located in cytoplasm

Genes (1): SPT_1417
